Tetrahydrofolate interconversion in Roseovarius nanhaiticus

Class: One-carbon metabolism. Proteins placed by automatic annotation (unreviewed entries).

Member: glycine hydroxymethyltransferase (EC 2.1.2.1); D-alanine 2-hydroxymethyltransferase (EC 2.1.2.7). Genes: glyA (SAMN05421666_1188, A0A1N7FMV5)
  (6R)-5,10-methylene-5,6,7,8-tetrahydrofolate + glycine + H2O = (6S)-5,6,7,8-tetrahydrofolate + L-serine [RHEA:15481]
  (6R)-5,10-methylene-5,6,7,8-tetrahydrofolate + D-alanine + H2O = 2-methylserine + (6S)-5,6,7,8-tetrahydrofolate [RHEA:10064]
Member: methylenetetrahydrofolate reductase (NADH) (EC 1.5.1.54); methylenetetrahydrofolate reductase [NAD(P)H] (EC 1.5.1.20). Genes: SAMN05421666_0951 (A0A1N7FDV5)
  (6S)-5-methyl-5,6,7,8-tetrahydrofolate + NAD(+) = (6R)-5,10-methylene-5,6,7,8-tetrahydrofolate + NADH + H(+) [RHEA:19821]
Member: formate--tetrahydrofolate ligase (EC 6.3.4.3). Genes: fhs (SAMN05421666_0619, A0A1N7EYF6)
  (6S)-5,6,7,8-tetrahydrofolate + formate + ATP = (6R)-10-formyltetrahydrofolate + ADP + phosphate [RHEA:20221]
Member: methylenetetrahydrofolate dehydrogenase (NADP(+)) (EC 1.5.1.5); methenyltetrahydrofolate cyclohydrolase (EC 3.5.4.9). Genes: folD (SAMN05421666_0620, A0A1N7EYI0)
  (6R)-5,10-methylene-5,6,7,8-tetrahydrofolate + NADP(+) = (6R)-5,10-methenyltetrahydrofolate + NADPH [RHEA:22812]
  (6R)-5,10-methenyltetrahydrofolate + H2O = (6R)-10-formyltetrahydrofolate + H(+) [RHEA:23700]
